Organism: Oryza sativa ssp. japonica
Source: MapMan bin assignment (PLAZA 5.0)

Genes assigned to this bin (3):
- LOC4325444 (bifunctional 3-dehydroquinate dehydratase/shikimate dehydrogenase, chloroplastic)
- LOC4325446 (bifunctional 3-dehydroquinate dehydratase/shikimate dehydrogenase, chloroplastic)
- LOC4352411 (bifunctional 3-dehydroquinate dehydratase/shikimate dehydrogenase, chloroplastic)

MapMan bin: Amino acid metabolism > biosynthesis > shikimate family > shikimate pathway > 3-dehydroquinate dehydratase and shikimate dehydrogenase
Identifier: 4.1.5.1.3
Parent bin: Amino acid metabolism > biosynthesis > shikimate family > shikimate pathway
